Oxidative phosphorylation in Novimethylophilus kurashikiensis

Class: Energy metabolism. Proteins placed by automatic annotation (unreviewed entries).

Member: cytochrome-c oxidase (EC 7.1.1.9). Genes: coxA (NMK_0260, A0A2R5F4U7), coxA (NMK_0368, A0A2R5F7F0), coxA (NMK_3134, A0A2R5FBX1), ccoN (NMK_3144, A0A2R5FBZ0)
  4 Fe(II)-[cytochrome c] + O2 + 8 H(+)(in) = 4 Fe(III)-[cytochrome c] + 2 H2O + 4 H(+)(out) [RHEA:11436]
Other members. Genes: ccoP (NMK_3147, A0A2R5FDF2)
